MapMan bin: External stimuli response > light > UV-A/blue light > phototropin-mediated photoperception > phototropin signalling factor (PKS)
Species: Carpinus fangiana
Database: MapMan bin assignment (PLAZA 5.0)
Identifier: 26.1.2.2.3
Parent bin: External stimuli response > light > UV-A/blue light > phototropin-mediated photoperception

Genes assigned to this bin (3):
- Cfa008990
- Cfa018955
- Cfa019892
